MapMan bin: Solute transport > carrier-mediated transport > DMT superfamily > solute transporter (NIPA)
Species: Micromonas commoda
Database: MapMan bin assignment (PLAZA 5.0)
Identifier: 24.2.1.4
Parent bin: Solute transport > carrier-mediated transport > DMT superfamily

Genes assigned to this bin (2):
- MCO12G408
- MCO15G570
